Organism: Marchantia polymorpha
Source: MapMan bin assignment (PLAZA 5.0)

Genes assigned to this bin (1):
- Mapoly0001s0014

MapMan bin: Protein biosynthesis > ribosome biogenesis > small ribosomal subunit (SSU) > SSU proteome > component RPS3
Identifier: 17.1.3.1.3
Parent bin: Protein biosynthesis > ribosome biogenesis > small ribosomal subunit (SSU) > SSU proteome
